A KEGG organism pathway
Organism: Lysinibacillus fusiformis (Prokaryotes > Bacteria > Bacilli > Lysinibacillus)
The steps and any description are KEGG's general ones. This genome's genes are matched to them by orthology.

Reactions:
- 2,5-Dioxopentanoate => 2-Oxoglutarate. 2,5-Dioxopentanoate + NAD+ + H2O <=> 2-Oxoglutarate + NADH + H+ (R11768, EC 1.2.1.-). Catalysed by alpha-ketoglutaric semialdehyde dehydrogenase: HR49_21775.
- D-Ribulose 5-phosphate <=> D-Xylulose 5-phosphate (R01529, EC 5.1.3.1). Catalysed by ribulose-phosphate 3-epimerase: HR49_18755.
- L-Ribulose 5-phosphate <=> L-Xylulose 5-phosphate (R03244, EC 5.1.3.22). Catalysed by L-ribulose-5-phosphate 3-epimerase: HR49_21415.

The pathway described above: Pentose and glucuronate interconversions - Lysinibacillus fusiformis
KEGG pathway lfu00040
Class: Metabolism > Carbohydrate metabolism
